Other glycan degradation - Brettanomyces nanus
KEGG pathway bnn00511
Organism: Brettanomyces nanus (Eukaryotes > Fungi > Ascomycetes > Pichiomycetes)
Derived from the reference map by orthology, which does not show that the pathway is active here.
Class: Metabolism > Glycan biosynthesis and metabolism

[Genes]
  LAC4_3 (FOA43_003232): Beta-galactosidase (Lactase) [K01190; EC 3.2.1.23]
  LAC4_1 (FOA43_000003): Beta-galactosidase (Lactase) [K01190; EC 3.2.1.23]
  LAC4_2 (FOA43_001963): Beta-galactosidase (Lactase) [K01190; EC 3.2.1.23]
  FOA43_000579: uncharacterized protein [K01191; EC 3.2.1.24]
  FOA43_003941: uncharacterized protein [K01192; EC 3.2.1.25]
  FOA43_004308: uncharacterized protein [K01227; EC 3.2.1.96]
